# Hippo signaling pathway - multiple species - Rhynchophorus ferrugineus (red palm weevil)
KEGG pathway rfg04392
Organism: Rhynchophorus ferrugineus (red palm weevil) (Eukaryotes > Animals > Insects > Coleoptera)
Genes are placed on KEGG's reference pathway by orthology. The organism may not use every step.
Class: Environmental Information Processing > Signal transduction

Hippo signaling pathways control diverse aspects of cell proliferation, survival, and morphogenesis in eukaryotes. The core organization of these networks is conserved over a billion years of evolution, with related forms described in animals and fungi. In Drosophila and mammals, Hippo/MST co-operate with Mats/Mob1 and Salvador/WW45 to activate Warts/LATS, which negatively regulates Yorkie/YAP. Yorkie/YAP interact with Scalloped/TEAD to promote gene transcriptions and control organ size through the balance between cell proliferation and apoptosis. In C. elegans, WTS-1 YAP-1 EGL-44 axis is conserved and regulates thermotolerance and healthy lifespan. In S. cerevisiae, the LATS-related Dbf2 or Dbf20 kinase in complex with Mob1 controls mitotic exit and cytokinesis, and the Hippo/MST family of kinases, STE-20, modulates Tec1, the putative yeast TEAD ortholog.

## Interactions and regulation (reference wiring, genes placed by orthology)
ft indirectly activates Mer.
dco indirectly activates Mer.
jub inhibits sav and wts.
wts inhibits yki by phosphorylation.
yki binds scalloped.
ft indirectly activates Mer.
dco indirectly activates Mer.
wts inhibits yki.
Pak indirectly activates scalloped.

## Genes
Pak (143203242): (RefSeq) serine/threonine-protein kinase PAK 3-like protein [K04409; EC 2.7.11.1]
mats (143196603): MOB kinase activator 1 [K06685]
wts (143196634): serine/threonine-protein kinase LATS1/2 [K08791; EC 2.7.11.1]
dco (143206794): (RefSeq) discs overgrown casein kinase 1 isoform X1 [K08960; EC 2.7.11.1]
scalloped (143190323): (RefSeq) TEA domain transcription factor 1 homolog scalloped isoform X1 [K09448]
Rassf (143190122): Ras association domain-containing protein 2/4 [K09851]
ft (143191480): protocadherin Fat 4 [K16669]
jub (143202369): (RefSeq) LIM domain-containing protein jub isoform X1 [K16682]
Mer (143193134): merlin [K16684]
sav (143195404): scaffold protein salvador [K16686]
yki (143196940): transcriptional coactivator YAP1 [K16687]
